Isopentenyl diphosphate biosynthesis via mevalonate pathway in Sinosuthora webbiana

Class: Isoprenoid biosynthesis. Proteins placed by automatic annotation (unreviewed entries).

Sub-pathway: isopentenyl diphosphate from (R)-mevalonate
Step 1 of 3: mevalonate kinase (EC 2.7.1.36). Genes: Mvk (SINWEB_R09722, A0A7K4UD68)
  (R)-mevalonate + ATP = (R)-5-phosphomevalonate + ADP + H(+) [RHEA:17065]

Not placed at a step:
Other members. Genes: Pmvk (SINWEB_R12676, A0A7K4TS37)
